Organism: Rattus norvegicus
EC: 6.4.1.2; 6.3.4.14

Function:
Catalyzes the rate-limiting reaction in the biogenesis of long-chain fatty acids. Carries out three functions: biotin carboxyl carrier protein, biotin carboxylase and carboxyltransferase.

Reactions catalysed:
Adenosine triphosphate + Hydrogen carbonate + Acetyl-CoA => Phosphoric acid + Adenosine diphosphate + Malonyl-CoA
Acetyl-CoA => Malonyl-CoA

Enzyme or complex: Acetyl-CoA carboxylase 1 (Acaca, UniProt P97902)